Protoheme degradation in Peromyscus maniculatus bairdii

Class: Porphyrin-containing compound metabolism. Proteins placed by automatic annotation (unreviewed entries).

Member: biliverdin reductase (EC 1.3.1.24). Genes: Blvra (A0A6I9LXZ2)
  (4Z,15Z)-bilirubin IXalpha + NAD(+) = biliverdin IXalpha + NADH + H(+) [RHEA:15797]
  (4Z,15Z)-bilirubin IXalpha + NADP(+) = biliverdin IXalpha + NADPH + H(+) [RHEA:15793]
